MapMan bin: Solute transport > carrier-mediated transport > MFS superfamily > ATP:ADP antiporter (NTT)
Species: Quercus lobata
Database: MapMan bin assignment (PLAZA 5.0)
Identifier: 24.2.2.14
Parent bin: Solute transport > carrier-mediated transport > MFS superfamily

Genes assigned to this bin (1):
- LOC115989725 (plastidic ATP/ADP-transporter-like)
